A KEGG organism pathway
Organism: Hymenobacter tibetensis (Prokaryotes > Bacteria > Bacteroidota > Hymenobacter)
The steps and any description are KEGG's general ones. This genome's genes are matched to them by orthology.

Reaction sequence 1:
1. Acetyl-CoA + Oxaloacetate <=> Citrate. Citrate + CoA <=> Acetyl-CoA + H2O + Oxaloacetate (R00351, EC 2.3.3.1). Catalysed by citrate synthase: MTX78_10680.
2. Citrate <=> Isocitrate. Citrate <=> cis-Aconitate + H2O (R01325, EC 4.2.1.3). Catalysed by aconitate hydratase: MTX78_07020. Then: Isocitrate <=> cis-Aconitate + H2O (R01900, EC 4.2.1.3). Catalysed by aconitate hydratase: MTX78_07020. Alternatively: Citrate <=> Isocitrate (R01324, EC 4.2.1.3). Catalysed by aconitate hydratase: MTX78_07020.
3. Isocitrate => 2-Oxoglutarate. Isocitrate + NADP+ <=> Oxalosuccinate + NADPH + H+ (R01899, EC 1.1.1.42). Catalysed by isocitrate dehydrogenase: MTX78_13800, icd (MTX78_03660). Then: Oxalosuccinate <=> 2-Oxoglutarate + CO2 (R00268, EC 1.1.1.42). Catalysed by isocitrate dehydrogenase: MTX78_13800, icd. Alternatively: Isocitrate + NADP+ <=> 2-Oxoglutarate + CO2 + NADPH + H+ (R00267, EC 1.1.1.42). Catalysed by isocitrate dehydrogenase: MTX78_13800, icd. Alternatively: Isocitrate + NAD+ <=> 2-Oxoglutarate + CO2 + NADH + H+ (R00709, EC 1.1.1.41). Catalysed by isocitrate dehydrogenase (NAD+): MTX78_21870.
4. 2-Oxoglutarate + Enzyme N6-(lipoyl)lysine => [Dihydrolipoyllysine-residue succinyltransferase] S-succinyldihydrolipoyllysine. 2-Oxoglutarate + Thiamin diphosphate <=> 3-Carboxy-1-hydroxypropyl-ThPP + CO2 (R00621, EC 1.2.4.2). Catalysed by 2-oxoglutarate dehydrogenase E1 component: MTX78_01275. Then: 3-Carboxy-1-hydroxypropyl-ThPP + Enzyme N6-(lipoyl)lysine <=> [Dihydrolipoyllysine-residue succinyltransferase] S-succinyldihydrolipoyllysine + Thiamin diphosphate (R03316, EC 1.2.4.2). Catalysed by 2-oxoglutarate dehydrogenase E1 component: MTX78_01275. Alternatively: 2-Oxoglutarate + Enzyme N6-(lipoyl)lysine <=> [Dihydrolipoyllysine-residue succinyltransferase] S-succinyldihydrolipoyllysine + CO2 (R01700, EC 1.2.4.2). Catalysed by 2-oxoglutarate dehydrogenase E1 component: MTX78_01275.
5. [Dihydrolipoyllysine-residue succinyltransferase] S-succinyldihydrolipoyllysine <=> Succinyl-CoA + Enzyme N6-(dihydrolipoyl)lysine. Succinyl-CoA + Enzyme N6-(dihydrolipoyl)lysine <=> CoA + [Dihydrolipoyllysine-residue succinyltransferase] S-succinyldihydrolipoyllysine (R02570, EC 2.3.1.61). Catalysed by 2-oxoglutarate dehydrogenase E2 component (dihydrolipoamide succinyltransferase): MTX78_08530, odhB (MTX78_01280).
6. Enzyme N6-(dihydrolipoyl)lysine <=> Enzyme N6-(lipoyl)lysine. Enzyme N6-(dihydrolipoyl)lysine + NAD+ <=> Enzyme N6-(lipoyl)lysine + NADH + H+ (R07618, EC 1.8.1.4). Catalysed by dihydrolipoyl dehydrogenase: lpdA (MTX78_06480), lpdA (MTX78_01325).
7. Succinyl-CoA <=> Succinate. ATP + Succinate + CoA <=> ADP + Orthophosphate + Succinyl-CoA (R00405, EC 6.2.1.5). Catalysed by succinyl-CoA synthetase alpha subunit: sucD (MTX78_03870); succinyl-CoA synthetase beta subunit: sucC (MTX78_07620).
8. Succinate <=> Fumarate. Quinone + Succinate <=> Hydroquinone + Fumarate (R02164, EC 1.3.5.1). Catalysed by succinate dehydrogenase flavoprotein subunit: MTX78_06965; succinate dehydrogenase iron-sulfur subunit: MTX78_06960; succinate dehydrogenase cytochrome b subunit: MTX78_06970.
9. Fumarate <=> (S)-Malate. (S)-Malate <=> Fumarate + H2O (R01082, EC 4.2.1.2). Catalysed by fumarate hydratase, class II: fumC (MTX78_22285).
10. (S)-Malate => Oxaloacetate. (S)-Malate + NAD+ <=> Oxaloacetate + NADH + H+ (R00342, EC 1.1.1.37). Catalysed by malate dehydrogenase: mdh (MTX78_05465). Alternatively: (S)-Malate + Quinone <=> Oxaloacetate + Hydroquinone (R00361, EC 1.1.5.4). Catalysed by malate dehydrogenase (quinone): MTX78_08020.

Reaction sequence 2:
1. Pyruvate + Thiamin diphosphate => 2-(alpha-Hydroxyethyl)thiamine diphosphate. Pyruvate + Thiamin diphosphate <=> 2-(alpha-Hydroxyethyl)thiamine diphosphate + CO2 (R00014, EC 1.2.4.1). Catalysed by pyruvate dehydrogenase E1 component subunit alpha: pdhA (MTX78_00015); pyruvate dehydrogenase E1 component subunit beta: MTX78_09295.
2. 2-(alpha-Hydroxyethyl)thiamine diphosphate + Enzyme N6-(lipoyl)lysine <=> [Dihydrolipoyllysine-residue acetyltransferase] S-acetyldihydrolipoyllysine + Thiamin diphosphate (R03270, EC 1.2.4.1). Catalysed by pyruvate dehydrogenase E1 component subunit alpha: pdhA; pyruvate dehydrogenase E1 component subunit beta: MTX78_09295.
3. [Dihydrolipoyllysine-residue acetyltransferase] S-acetyldihydrolipoyllysine <=> Acetyl-CoA + Enzyme N6-(dihydrolipoyl)lysine. Acetyl-CoA + Enzyme N6-(dihydrolipoyl)lysine <=> CoA + [Dihydrolipoyllysine-residue acetyltransferase] S-acetyldihydrolipoyllysine (R02569, EC 2.3.1.12). Catalysed by pyruvate dehydrogenase E2 component (dihydrolipoyllysine-residue acetyltransferase): MTX78_15910.
  Alternative to steps 1-3: Pyruvate => Acetyl-CoA. Pyruvate + CoA + NAD+ <=> Acetyl-CoA + CO2 + NADH + H+ (R00209, EC 1.2.1.104). Catalysed by pyruvate dehydrogenase E1 component subunit alpha: pdhA; pyruvate dehydrogenase E1 component subunit beta: MTX78_09295; dihydrolipoyl dehydrogenase: lpdA; pyruvate dehydrogenase E2 component (dihydrolipoyllysine-residue acetyltransferase): MTX78_15910.
4. Enzyme N6-(dihydrolipoyl)lysine <=> Enzyme N6-(lipoyl)lysine. Reaction R07618 (lpdA), as in step 6 of reaction sequence 1.

Further reactions:
  Oxaloacetate => Phosphoenolpyruvate. ATP + Oxaloacetate <=> ADP + Phosphoenolpyruvate + CO2 (R00341, EC 4.1.1.49). Catalysed by phosphoenolpyruvate carboxykinase (ATP): pckA (MTX78_12395), pckA (MTX78_03760).
  Pyruvate => Oxaloacetate. ATP + Pyruvate + HCO3- <=> ADP + Orthophosphate + Oxaloacetate (R00344, EC 6.4.1.1). Catalysed by pyruvate carboxylase: MTX78_08765.

Compounds on the reference map, across all species:
Pyruvate; Acetyl-CoA; 2-Oxoglutarate; Oxaloacetate; Succinate; Thiamin diphosphate; Phosphoenolpyruvate; Succinyl-CoA; Fumarate; (S)-Malate; Citrate; Isocitrate; cis-Aconitate; 2-(alpha-Hydroxyethyl)thiamine diphosphate; Oxalosuccinate; 3-Carboxy-1-hydroxypropyl-ThPP; Enzyme N6-(lipoyl)lysine; Enzyme N6-(dihydrolipoyl)lysine; [Dihydrolipoyllysine-residue succinyltransferase] S-succinyldihydrolipoyllysine; [Dihydrolipoyllysine-residue acetyltransferase] S-acetyldihydrolipoyllysine

The pathway described above: Citrate cycle (TCA cycle) - Hymenobacter tibetensis
KEGG pathway htb00020
Class: Metabolism > Carbohydrate metabolism

The citrate cycle (TCA cycle, Krebs cycle) is an important aerobic pathway for the final steps of the oxidation of carbohydrates and fatty acids. The cycle starts with acetyl-CoA, the activated form of acetate, derived from glycolysis and pyruvate oxidation for carbohydrates and from beta oxidation of fatty acids. The two-carbon acetyl group in acetyl-CoA is transferred to the four-carbon compound of oxaloacetate to form the six-carbon compound of citrate. In a series of reactions two carbons in citrate are oxidized to CO2 and the reaction pathway supplies NADH for use in the oxidative phosphorylation and other metabolic processes. The pathway also supplies important precursor metabolites including 2-oxoglutarate. At the end of the cycle the remaining four-carbon part is transformed back to oxaloacetate. According to the genome sequence data, many organisms seem to lack genes for the full cycle, but contain genes for specific segments.

Modules complete in this genome:
  Citrate cycle, first carbon oxidation, oxaloacetate => 2-oxoglutarate (M00010)
  Citrate cycle, second carbon oxidation, 2-oxoglutarate => oxaloacetate (M00011)
  Gluconeogenesis, oxaloacetate => fructose-6P (M00003)
  Citrate cycle (TCA cycle, Krebs cycle) (M00009)
  Pyruvate oxidation, pyruvate => acetyl-CoA (M00307)

Related pathways:
  Glycolysis / Gluconeogenesis; Ascorbate and aldarate metabolism; Fatty acid biosynthesis; Fatty acid degradation; Oxidative phosphorylation; Arginine biosynthesis; Alanine, aspartate and glutamate metabolism; Valine, leucine and isoleucine degradation; Tyrosine metabolism; D-Amino acid metabolism; Glyoxylate and dicarboxylate metabolism
